One subsystem of phaeogem Pleurocladia lacustris, a genome-scale metabolic model of Pleurocladia lacustris: 4 reactions and 11 genes.

- acetyl-CoA + α-D-glucosamine 1-phosphate => N-acetyl-α-D-glucosamine 1-phosphate + CoA + H+ in the cytosol. Acetyl-CoA:D-glucosamine-1-phosphate N-acetyltransferase, encoded by P_lacustris_contig251_7560_1.
- UTP + N-acetyl-α-D-glucosamine 1-phosphate + H+ => UDP-N-acetyl-α-D-glucosamine + diphosphate in the cytosol. UTP:N-acetyl-alpha-D-glucosamine-1-phosphate uridylyltransferase, encoded by (P_lacustris_contig170_4427_1) or (P_lacustris_contig1277_2002_1) or (P_lacustris_contig23_6856_1) or (P_lacustris_contig251_7560_1) or (P_lacustris_contig835_14894_1).
- α-D-glucose 6-phosphate <=> β-D-fructofuranose 6-phosphate in the cytosol. beta-D-Glucose 6-phosphate ketol-isomerase, encoded by (P_lacustris_contig122_1643_1) or (P_lacustris_contig143_2991_1) or (P_lacustris_contig1510_3441_1).
- β-D-fructofuranose 6-phosphate + L-glutamine <=> D-glucosamine 6-phosphate + L-glutamate in the cytosol. D-fructose-6-phosphate amidotransferase, encoded by (P_lacustris_contig488_11159_1) or (P_lacustris_contig630_12864_1) or (P_lacustris_contig37_9562_1) or (P_lacustris_contig37_9562_1 and P_lacustris_contig630_12864_1).

Genes: P_lacustris_contig251_7560_1, P_lacustris_contig488_11159_1, P_lacustris_contig630_12864_1, P_lacustris_contig37_9562_1, P_lacustris_contig170_4427_1, P_lacustris_contig1277_2002_1, P_lacustris_contig23_6856_1, P_lacustris_contig835_14894_1, P_lacustris_contig122_1643_1, P_lacustris_contig143_2991_1, P_lacustris_contig1510_3441_1

Subsystem: UDP-N-acetyl-D-glucosamine biosynthesis I